Organism: Chlamydomonas reinhardtii
Source: MapMan bin assignment (PLAZA 5.0)

Component APC6 (1):
CHLRE_13g562950v5

Component APC8 (1):
CHLRE_16g681578v5

MapMan bin: Cell cycle organisation > mitosis and meiosis > metaphase to anaphase transition > Anaphase-Promoting Complex/Cyclosome (APC/C)-dependent ubiquitination > APC/C E3 ubiquitin protein ligase complex > arc lamp subcomplex
Identifier: 13.3.3.1.1.2
Parent bin: Cell cycle organisation > mitosis and meiosis > metaphase to anaphase transition > Anaphase-Promoting Complex/Cyclosome (APC/C)-dependent ubiquitination > APC/C E3 ubiquitin protein ligase complex
Child terms with annotated genes: Cell cycle organisation > mitosis and meiosis > metaphase to anaphase transition > Anaphase-Promoting Complex/Cyclosome (APC/C)-dependent ubiquitination > APC/C E3 ubiquitin protein ligase complex > arc lamp subcomplex > component APC6 (1); Cell cycle organisation > mitosis and meiosis > metaphase to anaphase transition > Anaphase-Promoting Complex/Cyclosome (APC/C)-dependent ubiquitination > APC/C E3 ubiquitin protein ligase complex > arc lamp subcomplex > component APC8 (1)
